# Redox homeostasis > thiol-based redox regulation > peroxiredoxin activities > type-2 peroxiredoxin (PrxII)

Organism: Chara braunii
Source: MapMan bin assignment (PLAZA 5.0)

Genes assigned to this bin (3):
- CBR_g11993
- CBR_g61495
- CBR_g23695

Identifier: 10.4.2.4
Parent bin: Redox homeostasis > thiol-based redox regulation > peroxiredoxin activities
